Betaine biosynthesis via choline pathway in Burkholderia paludis

Class: Amine and polyamine biosynthesis. Proteins placed by automatic annotation (unreviewed entries).

Sub-pathway: betaine from betaine aldehyde
Step 1 of 1: betaine-aldehyde dehydrogenase (EC 1.2.1.8); choline dehydrogenase (EC 1.1.99.1). Genes: betA (BPA30113_02502, A0A6J5EGD8)
  betaine aldehyde + NAD(+) + H2O = glycine betaine + NADH + 2 H(+) [RHEA:15305]
  choline + A = betaine aldehyde + AH2 [RHEA:17433]
Step 1 of 1: betaine-aldehyde dehydrogenase (EC 1.2.1.8). Genes: betB (BPA30113_02501, A0A6J5EJC1)
  betaine aldehyde + NAD(+) + H2O = glycine betaine + NADH + 2 H(+) [RHEA:15305]
  betaine aldehyde + NADP(+) + H2O = glycine betaine + NADPH + 2 H(+) [RHEA:30067]

Not placed at a step:
Other members. Genes: betI (BPA30113_02500, A0A6P2KMB8)
